Organism: Bifidobacterium callitrichidarum. Proteins placed by automatic annotation (unreviewed entries).

Sub-pathway: N(2)-acetyl-L-ornithine from L-glutamate
Step 1 of 4: amino-acid N-acetyltransferase (EC 2.3.1.1); glutamate N-acetyltransferase (EC 2.3.1.35). Genes: argJ (DF196_07515, A0A2U2N8F8)
  L-glutamate + acetyl-CoA = N-acetyl-L-glutamate + CoA + H(+) [RHEA:24292]
  N(2)-acetyl-L-ornithine + L-glutamate = N-acetyl-L-glutamate + L-ornithine [RHEA:15349]
Step 2 of 4: acetylglutamate kinase (EC 2.7.2.8). Genes: argB (DF196_07510, A0A2U2N867)
  N-acetyl-L-glutamate + ATP = N-acetyl-L-glutamyl 5-phosphate + ADP [RHEA:14629]
Step 3 of 4: N-acetyl-gamma-glutamyl-phosphate reductase (EC 1.2.1.38). Genes: argC (DF196_05525, A0A2U2NAJ1)
  N-acetyl-L-glutamate 5-semialdehyde + phosphate + NADP(+) = N-acetyl-L-glutamyl 5-phosphate + NADPH + H(+) [RHEA:21588]
Step 4 of 4: acetylornithine transaminase (EC 2.6.1.11). Genes: argD (DF196_07505, A0A2U2N853)
  N(2)-acetyl-L-ornithine + 2-oxoglutarate = N-acetyl-L-glutamate 5-semialdehyde + L-glutamate [RHEA:18049]

Sub-pathway: carbamoyl phosphate from bicarbonate
Step 1 of 1: carbamoyl-phosphate synthase (glutamine-hydrolyzing) (EC 6.3.5.5). Genes: carA (DF196_07980, A0A2U2N7M7)
  hydrogencarbonate + L-glutamine + 2 ATP + H2O = carbamoyl phosphate + L-glutamate + 2 ADP + phosphate + 2 H(+) [RHEA:18633]
  L-glutamine + H2O = L-glutamate + NH4(+) [RHEA:15889]
Step 1 of 1: carbamoyl-phosphate synthase (glutamine-hydrolyzing) (EC 6.3.5.5); carbamoyl-phosphate synthase (ammonia) (EC 6.3.4.16). Genes: carB (DF196_07985, A0A2U2N7Y0)
  hydrogencarbonate + L-glutamine + 2 ATP + H2O = carbamoyl phosphate + L-glutamate + 2 ADP + phosphate + 2 H(+) [RHEA:18633]
  hydrogencarbonate + NH4(+) + 2 ATP = carbamoyl phosphate + 2 ADP + phosphate + 2 H(+) [RHEA:18029]

Sub-pathway: L-arginine from L-ornithine and carbamoyl phosphate
Step 2 of 3: argininosuccinate synthase (EC 6.3.4.5). Genes: argG (DF196_07490, A0A2U2N8E6)
  L-citrulline + L-aspartate + ATP = 2-(N(omega)-L-arginino)succinate + AMP + diphosphate + H(+) [RHEA:10932]
Step 3 of 3: argininosuccinate lyase (EC 4.3.2.1). Genes: argH (DF196_07440, A0A2U2N8P9)
  2-(N(omega)-L-arginino)succinate = fumarate + L-arginine [RHEA:24020]

Not placed at a step:
Other members. Genes: argR (DF196_07495, A0A2U2N8E2)

Pathway: L-arginine biosynthesis (amino-acid biosynthesis) in Bifidobacterium callitrichidarum.
